A KEGG organism pathway
Organism: Hydrogenimonas cancrithermarum (Prokaryotes > Bacteria > Campylobacterota > Hydrogenimonas)
Derived from the reference map by orthology, which does not show that the pathway is active here.

## Reaction sequence 1 (genes listed for only part of it)
Step 1: 2-Oxoglutarate + Enzyme N6-(lipoyl)lysine => [Dihydrolipoyllysine-residue succinyltransferase] S-succinyldihydrolipoyllysine. Reaction R00621 then R03316 or R01700. No gene is listed for this step.
Step 2: [Dihydrolipoyllysine-residue succinyltransferase] S-succinyldihydrolipoyllysine <=> Succinyl-CoA + Enzyme N6-(dihydrolipoyl)lysine. Reaction R02570. No gene is listed for this step.
Step 3: Enzyme N6-(dihydrolipoyl)lysine <=> Enzyme N6-(lipoyl)lysine. Enzyme N6-(dihydrolipoyl)lysine + NAD+ <=> Enzyme N6-(lipoyl)lysine + NADH + H+ (R07618, EC 1.8.1.4). Catalysed by dihydrolipoyl dehydrogenase: bkdD (HCR_00690).
* Alternative to steps 1-2: 2-Oxoglutarate <=> Succinyl-CoA. 2 Reduced ferredoxin + Succinyl-CoA + CO2 + 2 H+ <=> 2 Oxidized ferredoxin + 2-Oxoglutarate + CoA (R01197, EC 1.2.7.11, 1.2.7.3). Catalysed by 2-oxoglutarate/2-oxoacid ferredoxin oxidoreductase subunit alpha: oorA (HCR_04750); 2-oxoglutarate/2-oxoacid ferredoxin oxidoreductase subunit beta: oorB (HCR_04740); 2-oxoglutarate ferredoxin oxidoreductase subunit delta: oorD (HCR_04760); 2-oxoglutarate ferredoxin oxidoreductase subunit gamma: oorC (HCR_04730).
Step 4: Succinyl-CoA <=> Succinate. ATP + Succinate + CoA <=> ADP + Orthophosphate + Succinyl-CoA (R00405, EC 6.2.1.5). Catalysed by succinyl-CoA synthetase alpha subunit: sucD (HCR_04780); succinyl-CoA synthetase beta subunit: sucC (HCR_04790).
Step 5: Succinate <=> Fumarate. Quinone + Succinate <=> Hydroquinone + Fumarate (R02164, EC 1.3.5.1). Catalysed by succinate dehydrogenase flavoprotein subunit: frdA_1 (HCR_01460); succinate dehydrogenase flavoprotein subunit: HCR_01440; succinate dehydrogenase iron-sulfur subunit: HCR_01430; succinate dehydrogenase cytochrome b subunit: HCR_01420; succinate dehydrogenase iron-sulfur subunit: frdB (HCR_01450); succinate dehydrogenase subunit C: frdC (HCR_01470).
Step 6: Fumarate <=> (S)-Malate. (S)-Malate <=> Fumarate + H2O (R01082, EC 4.2.1.2). Catalysed by fumarate hydratase subunit alpha: HCR_04810; fumarate hydratase subunit beta: fumX (HCR_04800); fumarate hydratase, class II: fumC (HCR_20230).
Step 7: (S)-Malate <=> Oxaloacetate. (S)-Malate + NAD+ <=> Oxaloacetate + NADH + H+ (R00342, EC 1.1.1.37). Catalysed by malate dehydrogenase: mdh (HCR_04820).

## Reaction sequence 2
Step 1: Pyruvate + Thiamin diphosphate => 2-(alpha-Hydroxyethyl)thiamine diphosphate. Pyruvate + Thiamin diphosphate <=> 2-(alpha-Hydroxyethyl)thiamine diphosphate + CO2 (R00014, EC 1.2.4.1). Catalysed by pyruvate dehydrogenase E1 component subunit alpha: pdhA (HCR_00620); pyruvate dehydrogenase E1 component subunit beta: acoB (HCR_00630).
Step 2: 2-(alpha-Hydroxyethyl)thiamine diphosphate + Enzyme N6-(lipoyl)lysine <=> [Dihydrolipoyllysine-residue acetyltransferase] S-acetyldihydrolipoyllysine + Thiamin diphosphate (R03270, EC 1.2.4.1). Catalysed by pyruvate dehydrogenase E1 component subunit alpha: pdhA; pyruvate dehydrogenase E1 component subunit beta: acoB.
Step 3: [Dihydrolipoyllysine-residue acetyltransferase] S-acetyldihydrolipoyllysine <=> Acetyl-CoA + Enzyme N6-(dihydrolipoyl)lysine. Acetyl-CoA + Enzyme N6-(dihydrolipoyl)lysine <=> CoA + [Dihydrolipoyllysine-residue acetyltransferase] S-acetyldihydrolipoyllysine (R02569, EC 2.3.1.12). Catalysed by pyruvate dehydrogenase E2 component (dihydrolipoyllysine-residue acetyltransferase): HCR_00640, HCR_00670.
* Alternative to steps 1-3: Pyruvate => Acetyl-CoA. Pyruvate + CoA + NAD+ <=> Acetyl-CoA + CO2 + NADH + H+ (R00209, EC 1.2.1.104). Catalysed by pyruvate dehydrogenase E1 component subunit alpha: pdhA; pyruvate dehydrogenase E1 component subunit beta: acoB; dihydrolipoyl dehydrogenase: bkdD; pyruvate dehydrogenase E2 component (dihydrolipoyllysine-residue acetyltransferase): HCR_00640, HCR_00670. Alternatively: 2 Reduced ferredoxin + Acetyl-CoA + CO2 + 2 H+ <=> 2 Oxidized ferredoxin + Pyruvate + CoA (R01196, EC 1.2.7.1, 1.2.7.11). Catalysed by pyruvate ferredoxin oxidoreductase alpha subunit: porA (HCR_11110); pyruvate ferredoxin oxidoreductase beta subunit: HCR_11100; pyruvate ferredoxin oxidoreductase delta subunit: porD (HCR_11120); pyruvate ferredoxin oxidoreductase gamma subunit: HCR_11130; 2-oxoglutarate/2-oxoacid ferredoxin oxidoreductase subunit alpha: oorA; 2-oxoglutarate/2-oxoacid ferredoxin oxidoreductase subunit beta: oorB. Alternatively: Pyruvate + CoA + Oxidized flavodoxin <=> Acetyl-CoA + CO2 + Reduced flavodoxin (R10866, EC 1.2.8.1). Catalysed by pyruvate synthase (flavodoxin) subunit B: HCR_11100; pyruvate synthase (flavodoxin) subunit C: HCR_11130; pyruvate synthase (flavodoxin) subunit D: porD.
Step 4: Enzyme N6-(dihydrolipoyl)lysine <=> Enzyme N6-(lipoyl)lysine. Reaction R07618 (bkdD), as in step 3 of reaction sequence 1.

## Reaction sequence 3 (genes listed for only part of it)
Step 1: Acetyl-CoA + Oxaloacetate <=> Citrate. Reaction R00351. No gene is listed for this step.
Step 2: Citrate <=> Isocitrate. Citrate <=> cis-Aconitate + H2O (R01325, EC 4.2.1.3). Catalysed by aconitate hydratase 2 / 2-methylisocitrate dehydratase: acn (HCR_04900). Then: Isocitrate <=> cis-Aconitate + H2O (R01900, EC 4.2.1.3). Catalysed by aconitate hydratase 2 / 2-methylisocitrate dehydratase: acn. Alternatively: Citrate <=> Isocitrate (R01324, EC 4.2.1.3). Catalysed by aconitate hydratase 2 / 2-methylisocitrate dehydratase: acn.
Step 3: Isocitrate => 2-Oxoglutarate. Isocitrate + NADP+ <=> Oxalosuccinate + NADPH + H+ (R01899, EC 1.1.1.42). Catalysed by isocitrate dehydrogenase: icd (HCR_04830). Then: Oxalosuccinate <=> 2-Oxoglutarate + CO2 (R00268, EC 1.1.1.42). Catalysed by isocitrate dehydrogenase: icd. Alternatively: Isocitrate + NADP+ <=> 2-Oxoglutarate + CO2 + NADPH + H+ (R00267, EC 1.1.1.42). Catalysed by isocitrate dehydrogenase: icd.
Step 4: 2-Oxoglutarate + Enzyme N6-(lipoyl)lysine => [Dihydrolipoyllysine-residue succinyltransferase] S-succinyldihydrolipoyllysine. Reaction R00621 then R03316 or R01700. No gene is listed for this step.
Step 5: [Dihydrolipoyllysine-residue succinyltransferase] S-succinyldihydrolipoyllysine <=> Succinyl-CoA + Enzyme N6-(dihydrolipoyl)lysine. Reaction R02570. No gene is listed for this step.
Step 6: Enzyme N6-(dihydrolipoyl)lysine <=> Enzyme N6-(lipoyl)lysine. Reaction R07618 (bkdD), as in step 3 of reaction sequence 1.
* Alternative to steps 4-5: 2-Oxoglutarate <=> Succinyl-CoA. Reaction R01197 (oorA, oorB, oorD, oorC), as in the alternative to steps 1-2 of reaction sequence 1.
Step 7: Succinyl-CoA <=> Succinate. Reaction R00405 (sucD, sucC), as in step 4 of reaction sequence 1.
Step 8: Succinate <=> Fumarate. Reaction R02164 (frdA_1, HCR_01440, HCR_01430, HCR_01420, frdB, frdC), as in step 5 of reaction sequence 1.
Step 9: Fumarate <=> (S)-Malate. Reaction R01082 (HCR_04810, fumX, fumC), as in step 6 of reaction sequence 1.
Step 10: (S)-Malate <=> Oxaloacetate. Reaction R00342 (mdh), as in step 7 of reaction sequence 1.

## Further reactions
* Acetyl-CoA + Oxaloacetate <=> Citrate. ATP + Citrate + CoA <=> ADP + Orthophosphate + Acetyl-CoA + Oxaloacetate (R00352, EC 2.3.3.8). Catalysed by ATP-citrate lyase alpha-subunit: HCR_21500; ATP-citrate lyase beta-subunit: HCR_21490.
* Oxaloacetate => Phosphoenolpyruvate. ATP + Oxaloacetate <=> ADP + Phosphoenolpyruvate + CO2 (R00341, EC 4.1.1.49). Catalysed by phosphoenolpyruvate carboxykinase (ATP): pckA (HCR_08160).
* Pyruvate => Oxaloacetate. ATP + Pyruvate + HCO3- <=> ADP + Orthophosphate + Oxaloacetate (R00344, EC 6.4.1.1). Catalysed by pyruvate carboxylase subunit B: pycB (HCR_20920).

## Compounds on the reference map, across all species
Pyruvate; Acetyl-CoA; 2-Oxoglutarate; Oxaloacetate; Succinate; Thiamin diphosphate; Phosphoenolpyruvate; Succinyl-CoA; Fumarate; (S)-Malate; Citrate; Isocitrate; cis-Aconitate; 2-(alpha-Hydroxyethyl)thiamine diphosphate; Oxalosuccinate; 3-Carboxy-1-hydroxypropyl-ThPP; Enzyme N6-(lipoyl)lysine; Enzyme N6-(dihydrolipoyl)lysine; [Dihydrolipoyllysine-residue succinyltransferase] S-succinyldihydrolipoyllysine; [Dihydrolipoyllysine-residue acetyltransferase] S-acetyldihydrolipoyllysine

This pathway is Citrate cycle (TCA cycle) - Hydrogenimonas cancrithermarum.
KEGG pathway hcj00020
Class: Metabolism > Carbohydrate metabolism

The citrate cycle (TCA cycle, Krebs cycle) is an important aerobic pathway for the final steps of the oxidation of carbohydrates and fatty acids. The cycle starts with acetyl-CoA, the activated form of acetate, derived from glycolysis and pyruvate oxidation for carbohydrates and from beta oxidation of fatty acids. The two-carbon acetyl group in acetyl-CoA is transferred to the four-carbon compound of oxaloacetate to form the six-carbon compound of citrate. In a series of reactions two carbons in citrate are oxidized to CO2 and the reaction pathway supplies NADH for use in the oxidative phosphorylation and other metabolic processes. The pathway also supplies important precursor metabolites including 2-oxoglutarate. At the end of the cycle the remaining four-carbon part is transformed back to oxaloacetate. According to the genome sequence data, many organisms seem to lack genes for the full cycle, but contain genes for specific segments.

## Modules complete in this genome
* Citrate cycle, second carbon oxidation, 2-oxoglutarate => oxaloacetate (M00011)
* Gluconeogenesis, oxaloacetate => fructose-6P (M00003)
* Pyruvate oxidation, pyruvate => acetyl-CoA (M00307)

## Related pathways
* Glycolysis / Gluconeogenesis; Ascorbate and aldarate metabolism; Fatty acid biosynthesis; Fatty acid degradation; Oxidative phosphorylation; Arginine biosynthesis; Alanine, aspartate and glutamate metabolism; Valine, leucine and isoleucine degradation; Tyrosine metabolism; D-Amino acid metabolism; Glyoxylate and dicarboxylate metabolism
